Pathway: Mismatch repair - Psychrobacter raelei
KEGG pathway prae03430
Organism: Psychrobacter raelei (Prokaryotes > Bacteria > other Gammaproteobacteria > Psychrobacter)
The steps and any description are KEGG's general ones. This genome's genes are matched to them by orthology.
Only part of this genome's gene assignments is listed here.
Class: Genetic Information Processing > Replication and repair

[Genes]
  ligA (MN210_03060): DNA ligase (NAD+) [K01972; EC 6.5.1.2]
  dnaE (MN210_08600): DNA polymerase III subunit alpha [K02337; EC 2.7.7.7]
  dnaN (MN210_17420): DNA polymerase III subunit beta [K02338; EC 2.7.7.7]
  dnaX (MN210_09480): DNA polymerase III subunit gamma/tau [K02343; EC 2.7.7.7]
  ssb (MN210_13770): single-strand DNA-binding protein [K03111]
  mutS (MN210_13925): DNA mismatch repair protein MutS [K03555]
  mutL (MN210_18035): DNA mismatch repair protein MutL [K03572]
  xseA (MN210_08975): exodeoxyribonuclease VII large subunit [K03601; EC 3.1.11.6]
  recJ (MN210_05445): single-stranded-DNA-specific exonuclease [K07462; EC 3.1.-.-]
  MN210_07075: 3'-5' exonuclease [K10857; EC 3.1.11.-]
